Organism: Zea mays
Source: MapMan bin assignment (MapMan store resource 537)

Genes assigned to this bin (4):
LOC100282275, LOC100283111, LOC103650021, LOC110120361

MapMan bin: Protein translocation > mitochondrion > outer mitochondrion membrane TOM translocation system > channel-forming component Tom40
Identifier: 23.2.1.1
Parent bin: Protein translocation > mitochondrion > outer mitochondrion membrane TOM translocation system
